Nutrient uptake > phosphorus assimilation > phosphate uptake > phosphate transporter (PHO1)
Zoysia japonica ssp. nagirizaki, MapMan bin assignment (PLAZA 5.0)

Identifier: 25.3.2.2
Parent bin: Nutrient uptake > phosphorus assimilation > phosphate uptake

Genes assigned to this bin (4):
- Zjn_sc00005.1.g07980.1.am.mk
- Zjn_sc00007.1.g01280.1.sm.mkhc
- Zjn_sc00035.1.g01500.1.sm.mk
- Zjn_sc00066.1.g01210.1.sm.mkhc
